Target: INO80B
Organism: Homo sapiens
Evidence: text mining, prediction, high-throughput screens or automatic expansion of pathway diagrams; not curated as such by hand
Identifier: Q9C086
Protein name: INO80 complex subunit B

Text-mined or predicted regulation:
1. Transcription factors without a cited paper, each regulates transcription of INO80B: BCLAF1, ELF1, GABPA, SIX5, YY1 [ENCODE-proximal]; CEBPA, CTCF, EGR1, HNF4A, SPI1, STAT1, VDR, ZNF263 [PAZAR, DoRothEA confidence D]; ETS1 [JASPAR, PAZAR, DoRothEA confidence C]; ZBTB11 [ReMap, DoRothEA confidence D]